One subsystem of EMBL GEMs Clostridium hydrogeniformans DSM 21757, a genome-scale metabolic model of Clostridium hydrogeniformans DSM 21757: 5 reactions and 9 genes.
The model file names no subsystems; reactions are grouped by the subsystem or pathway that their identifiers have in BiGG, VMH, KEGG or MetaCyc, so a group may be only a fragment of its pathway.

reaction | equation | compartment | EC | gene rule | PMID
Oxoglutarate dehydrogenase (dihydrolipoamide S-succinyltransferase) | CoA + S Succinyldihydrolipoamide -> Succinyl-CoA + Dihydrolipoamide | cytosol | 2.3.1.61 | - | -
Citrate lyase | Citrate -> Acetate + Oxaloacetate | cytosol | 4.1.3.6 | (WP_027631567.1 and WP_027633224.1 and WP_027633226.1) or (WP_027631567.1 and WP_027633226.1 and WP_034849033.1) or (WP_027633224.1 and WP_027633225.1 and WP_027633226.1) or (WP_027633225.1 and WP_027633226.1 and WP_034849033.1) | -
Malate dehydrogenase | L-Malate + NAD+ <-> H+ + NADH + Oxaloacetate | cytosol | 1.1.1.37 | WP_027631574.1 or WP_027633832.1 | -
Fumarase | Fumarate + H2O <-> L-Malate | cytosol | 4.2.1.2 | WP_027633227.1 and WP_027633228.1 | -
2 oxoglutarate decarboxylase | 2-Oxoglutarate + H+ -> CO2 + Succinic semialdehyde | cytosol | 4.1.1.71 | - | -

Genes: WP_027631567.1, WP_027633224.1, WP_027633226.1, WP_034849033.1, WP_027633225.1, WP_027633227.1, WP_027633228.1, WP_027631574.1, WP_027633832.1

Subsystem: Citric Acid Cycle